One subsystem of EMBL GEMs Pseudoalteromonas byunsanensis JCM 12483, a genome-scale metabolic model of Pseudoalteromonas byunsanensis JCM 12483: 6 reactions and 5 genes.
The model file names no subsystems; reactions are grouped by the subsystem or pathway that their identifiers have in BiGG, VMH, KEGG or MetaCyc, so a group may be only a fragment of its pathway.

1. 4 Hydroxyphenylpyruvateoxygen oxidoreductase, EC 1.13.11.27
   3-(4-Hydroxyphenyl)pyruvate + O2 -> CO2 + Homogentisate  (cytosol)
   Genes: WP_070991704.1

2. Homogentisateoxygen 1 2 oxidoreductase  decyclizing, EC 1.13.11.5
   O2 + Homogentisate -> H+ + 4 Maleylacetoacetate  (cytosol)
   Genes: WP_070992898.1

3. Maleylacetoacetate isomerase, EC 5.2.1.2
   4 Maleylacetoacetate -> 4 Fumarylacetoacetate  (cytosol)
   Genes: WP_070992899.1

4. Fumarylacetoacetase, EC 3.7.1.2
   H2O + 4 Fumarylacetoacetate -> Acetoacetate + Fumarate + H+  (cytosol)
   Genes: WP_070991705.1

5. 2-hydroxyhepta-2,4-diene-1,7-dioate isomerase
   2-Hydroxyhepta-2-4-dienedioate <-> 2-Oxohept-3-ene-1,7-dioate  (cytosol)
   Genes: WP_070992643.1

6. 2-oxo-hept-3-ene-1,7-dioate hydratase, EC 4.2.1.-
   H2O + 2-Oxohept-3-ene-1,7-dioate -> 2,4-Dihydroxyhept-2-enedioate  (cytosol)

Subsystem: Tyrosine metabolism